Protein lipoylation via exogenous pathway in Morganella morganii subsp. morganii KT

Class: Protein modification. Proteins placed by automatic annotation (unreviewed entries).

Sub-pathway: protein N(6)-(lipoyl)lysine from lipoate
Step 1 of 2: lipoate--protein ligase (EC 6.3.1.20). Genes: lplA (MU9_2429, J7TSF4)
  L-lysyl-[lipoyl-carrier protein] + (R)-lipoate + ATP = N(6)-[(R)-lipoyl]-L-lysyl-[lipoyl-carrier protein] + AMP + diphosphate + H(+) [RHEA:49288]
